One subsystem of EMBL GEMs Dokdonella immobilis CGMCC 1 7659, a genome-scale metabolic model of Dokdonella immobilis CGMCC 1 7659: 3 reactions and 3 genes.
The model file names no subsystems; reactions are grouped by the subsystem or pathway that their identifiers have in BiGG, VMH, KEGG or MetaCyc, so a group may be only a fragment of its pathway.

- L-2-Amino-3-oxobutanoate + Coenzyme A → Acetyl-CoA + Glycine in the cytosol. Glycine C acetyltransferase  irreversible (EC 2.3.1.37), encoded by WP_092410436.1.
- L-Allo-threonine → Acetaldehyde + Glycine in the cytosol. L-allo-Threonine Aldolase (EC 4.1.2.5), encoded by WP_092405304.1 or WP_092408444.1.
- L-Threonine → Acetaldehyde + Glycine in the cytosol. Threonine aldolase (EC 4.1.2.5), encoded by WP_092405304.1 or WP_092408444.1.

Subsystem: Glycine, serine, alanine, and threonine metabolism